MYCBPAP
Organism: Homo sapiens
Evidence: text mining, prediction, high-throughput screens or automatic expansion of pathway diagrams; not curated as such by hand
Identifier: Q8TBZ2
Protein name: MYCBP-associated protein

Text-mined or predicted regulation:
Transcription factors without a cited paper, each regulates transcription of MYCBPAP: CEBPA, CTCF, E2F4, EGR1, ETS1, GATA2, GATA3, HNF4A, TFAP2C [PAZAR, DoRothEA confidence D]